Pathway: Virion - Lassa virus and SFTS virus - Drosophila serrata
KEGG pathway dsr03273
Organism: Drosophila serrata (Eukaryotes > Animals > Insects > Diptera)
Derived from the reference map by orthology, which does not show that the pathway is active here.
Class: Genetic Information Processing > Information processing in viruses

Genes
Lamp1 (110185092): lysosome-associated membrane glycoprotein 1 [K06528]
Dg (110188927): LOW QUALITY PROTEIN: uncharacterized protein LOC110188927 [K06265]
zip (110180250): myosin heavy chain, non-muscle isoform X1 [K10352]
